Nitrotoluene degradation - Hypericibacter terrae
KEGG pathway htq00633
Organism: Hypericibacter terrae (Prokaryotes > Bacteria > Alphaproteobacteria > Hypericibacter)
The steps and any description are KEGG's general ones. This genome's genes are matched to them by orthology.
Class: Metabolism > Xenobiotics biodegradation and metabolism

[Reactions]
* Trinitrotoluene => 4-Hydroxylamino-2,6-dinitrotoluene. Trinitrotoluene + 2 NADPH + 2 H+ <=> 4-Hydroxylamino-2,6-dinitrotoluene + 2 NADP+ + H2O (R08014, EC 1.-.-.-). Catalysed by N-ethylmaleimide reductase: FRZ44_09910, FRZ44_25050.
* Trinitrotoluene => 4-Hydroxylamino-2,6-dinitrotoluene. Trinitrotoluene + 2 NADH + 2 H+ <=> 4-Hydroxylamino-2,6-dinitrotoluene + 2 NAD+ + H2O (R08017, EC 1.-.-.-). Catalysed by N-ethylmaleimide reductase: FRZ44_09910, FRZ44_25050.
* Trinitrotoluene => 2-Hydroxylamino-4,6-dinitrotoluene. Trinitrotoluene + 2 NADH + 2 H+ <=> 2-Hydroxylamino-4,6-dinitrotoluene + 2 NAD+ + H2O (R08042, EC 1.-.-.-). Catalysed by N-ethylmaleimide reductase: FRZ44_09910, FRZ44_25050.
